Selenocysteinyl-tRNA(Sec) biosynthesis in Georgenia soli

Class: Aminoacyl-tRNA biosynthesis. Proteins placed by automatic annotation (unreviewed entries).

Sub-pathway: L-seryl-tRNA(Sec) from L-serine and tRNA(Sec)
Step 1 of 1: serine--tRNA ligase (EC 6.1.1.11). Genes: serS (ATJ97_1890, A0A2A9EKA9)
  tRNA(Sec) + L-serine + ATP = L-seryl-tRNA(Sec) + AMP + diphosphate + H(+) [RHEA:42580]
  tRNA(Ser) + L-serine + ATP = L-seryl-tRNA(Ser) + AMP + diphosphate + H(+) [RHEA:12292]

Sub-pathway: selenocysteinyl-tRNA(Sec) from L-seryl-tRNA(Sec) (bacterial route)
Step 1 of 1: L-seryl-tRNA(Sec) selenium transferase (EC 2.9.1.1). Genes: selA (ATJ97_2986, A0A2A9EMZ6)
  L-seryl-tRNA(Sec) + selenophosphate + H(+) = L-selenocysteinyl-tRNA(Sec) + phosphate [RHEA:22728]
